Organism: Pseudonocardia petroleophila. Proteins placed by automatic annotation (unreviewed entries).

Member: aconitate hydratase (EC 4.2.1.3). Genes: H6H00_23220 (A0A7G7ME51)
  citrate = D-threo-isocitrate [RHEA:10336]
Member: 3-isopropylmalate dehydratase (EC 4.2.1.33). Genes: leuC (H6H00_14655, A0A7G7MQD5)
  (2R,3S)-3-isopropylmalate = (2S)-2-isopropylmalate [RHEA:32287]

Pathway: propanoate degradation (organic acid metabolism) in Pseudonocardia petroleophila.
